Organism: Domibacillus mangrovi. Proteins placed by automatic annotation (unreviewed entries).

Sub-pathway: GMP from XMP (L-Gln route)
Step 1 of 1: GMP synthase (glutamine-hydrolyzing) (EC 6.3.5.2). Genes: guaA (BLL40_12470, A0A1Q5P1J9)
  XMP + L-glutamine + ATP + H2O = GMP + L-glutamate + AMP + diphosphate + 2 H(+) [RHEA:11680]

Pathway: GMP biosynthesis (purine metabolism) in Domibacillus mangrovi.
